L-valine biosynthesis in Acinetobacter tjernbergiae DSM 14971 = CIP 107465

Class: Amino-acid biosynthesis. Proteins placed by automatic annotation (unreviewed entries).

Sub-pathway: L-valine from pyruvate
Step 1 of 4: acetolactate synthase (EC 2.2.1.6). Genes: F990_02472 (V2V1C5), F990_02471 (V2W414)
  2 pyruvate + H(+) = (2S)-2-acetolactate + CO2 [RHEA:25249]
Step 2 of 4: ketol-acid reductoisomerase (NADP(+)) (EC 1.1.1.86); ketol-acid reductoisomerase [NAD(P)(+)] (EC 1.1.1.383). Genes: ilvC (F990_02473, V2V1F5)
  (2R)-2,3-dihydroxy-3-methylbutanoate + NADP(+) = (2S)-2-acetolactate + NADPH + H(+) [RHEA:22068]
  (2R,3R)-2,3-dihydroxy-3-methylpentanoate + NADP(+) = (S)-2-ethyl-2-hydroxy-3-oxobutanoate + NADPH + H(+) [RHEA:13493]
Step 3 of 4: dihydroxy-acid dehydratase (EC 4.2.1.9). Genes: ilvD (F990_01603, V2W6T1)
  (2R,3R)-2,3-dihydroxy-3-methylpentanoate = (S)-3-methyl-2-oxopentanoate + H2O [RHEA:27694]
  (2R)-2,3-dihydroxy-3-methylbutanoate = 3-methyl-2-oxobutanoate + H2O [RHEA:24809]
Step 4 of 4: branched-chain-amino-acid transaminase (EC 2.6.1.42). Genes: ilvE (F990_00808, V2V784)
  L-valine + 2-oxoglutarate = 3-methyl-2-oxobutanoate + L-glutamate [RHEA:24813]
  L-isoleucine + 2-oxoglutarate = (S)-3-methyl-2-oxopentanoate + L-glutamate [RHEA:24801]
  L-leucine + 2-oxoglutarate = 4-methyl-2-oxopentanoate + L-glutamate [RHEA:18321]
